A KEGG organism pathway
Organism: Mycolicibacterium doricum (Prokaryotes > Bacteria > Actinomycetota > Mycolicibacterium)
Derived from the reference map by orthology, which does not show that the pathway is active here.

## Interactions and regulation (reference wiring, genes placed by orthology)
  Key: -> activation, -| inhibition, => induced expression, =| repressed expression, --- binding, -+- dissociation, ..> indirect effect, -/- lost interaction, ... state change.
  Orthophosphate is linked to the complex of pstB + MDOR_31830 [pstA] + MDOR_31840 [pstC] + MDOR_31850 [pstS] (relation type not given)
  Orthophosphoric monoester is linked to the complex of phnC + MDOR_08380 [phnE] + phnD (relation type not given)
  Lipopolysaccharide is linked to the complex of MDOR_35070 [wzt] + MDOR_35090 [wzm] (relation type not given)
  Fe3+ is linked to the complex of fbpC_2/fbpC_3 + sfuB_1/sfuB_2 + MDOR_13730 [afuA]/MDOR_19260 [afuA] (relation type not given)
  Molybdate is linked to the complex of modC + modB + modA (relation type not given)
  L-Glutamate is linked to the complex of MDOR_15120 [gluA] + MDOR_15090 [gluD] + MDOR_15100 [gluC] + MDOR_15110 [gluB] (relation type not given)
  Maltose/Maltodextrin is linked to MDOR_27990 [msmX] (relation type not given)
  Galactose oligosaccharide/Cyclomaltodextrin/Maltodextrin is linked to MDOR_27990 [msmX] (relation type not given)
  L-Valine/L-Leucine/L-Isoleucine is linked to the complex of MDOR_22100 [livF] + MDOR_22110 [livG] + MDOR_22120 [livM] + MDOR_22130 [livH] + MDOR_22140 [livK] (relation type not given)
  Melibiose/Raffinose/Isomaltotriose is linked to MDOR_27990 [msmX] (relation type not given)
  Mannitol/D-Sorbitol is linked to MDOR_27990 [msmX] (relation type not given)
  Urea is linked to the complex of MDOR_16100 [urtE] + MDOR_16110 [urtD] + MDOR_16120 [urtC] + MDOR_16130 [urtB] + MDOR_16140 [urtA] (relation type not given)
  Sucrose/Maltose/alpha,alpha-Trehalose is linked to MDOR_27990 [msmX] (relation type not given)
  alpha,alpha-Trehalose/Maltose is linked to the complex of MDOR_28000 [thuG] + MDOR_28010 [thuF] + MDOR_28020 [thuE] (relation type not given)
  Glutathione is linked to the complex of oppD_2 + oppC + MDOR_27660 [gsiC] + MDOR_27690 [gsiB] (relation type not given)
  Cellobiose is linked to MDOR_27990 [msmX] (relation type not given)
  alpha-1,5-L-Arabinobiose/alpha-1,5-L-Arabinotriose/alpha-1,5-L-Arabinotetraose is linked to MDOR_27990 [msmX] (relation type not given)
  Chitobiose is linked to MDOR_27990 [msmX] (relation type not given)
  Phospholipid is linked to the complex of mkl + MDOR_39380 [mlaE]/MDOR_39390 [mlaE] + MDOR_36580 [mlaD] group (MDOR_36580 [mlaD], MDOR_36590 [mlaD], MDOR_36600 [mlaD], MDOR_36610 [mlaD], MDOR_36620 [mlaD], MDOR_36630 [mlaD], MDOR_39400 [mlaD], MDOR_39410 [mlaD], MDOR_39420 [mlaD], MDOR_39430 [mlaD], MDOR_39440 [mlaD], MDOR_39450 [mlaD]) (relation type not given)
  D-Glucose/D-Mannose is linked to MDOR_27990 [msmX] (relation type not given)
  Cobalt ion is linked to the complex of cbiQ + cbiM + MDOR_14300 [cbiO] + MDOR_14280 [cbiN] (relation type not given)
  Nickel is linked to the complex of cbiQ + cbiM + MDOR_14300 [cbiO] (relation type not given)
  Biotin is linked to MDOR_25380 [ecfT]/MDOR_37110 [ecfT] (relation type not given)

## Genes
  MDOR_25720: sulfate ABC transporter substrate-binding protein [K23163]
  modA (MDOR_38850): molybdate-binding protein [K02020]
  modB (MDOR_20590): molybdenum transport system permease protein ModB [K02018]
  modC (MDOR_20580): molybdenum import ATP-binding protein ModC [K02017; EC 7.3.2.5]
  MDOR_13730: iron ABC transporter substrate-binding protein [K02012]
  MDOR_19260: iron ABC transporter substrate-binding protein [K02012]
  sfuB_1 (MDOR_13720): iron ABC transporter permease [K02011]
  sfuB_2 (MDOR_19250): iron ABC transporter permease [K02011]
  fbpC_2 (MDOR_13710): Fe(3+) ions import ATP-binding protein FbpC [K02010; EC 7.2.2.7]
  fbpC_3 (MDOR_19240): Fe(3+) ions import ATP-binding protein FbpC [K02010; EC 7.2.2.7]
  MDOR_27990: ABC transporter ATP-binding protein [K10112; EC 7.5.2.-]
  MDOR_28020: ABC transporter substrate-binding protein [K10236]
  MDOR_28010: ABC transporter permease [K10237]
  MDOR_28000: ABC transporter permease [K10238]
  MDOR_36580: virulence factor Mce family protein [K02067]
  MDOR_36590: mammalian cell entry protein [K02067]
  MDOR_36600: mammalian cell entry protein [K02067]
  MDOR_36610: mammalian cell entry protein [K02067]
  MDOR_36620: mammalian cell entry protein [K02067]
  MDOR_36630: mammalian cell entry protein [K02067]
  MDOR_39400: virulence factor Mce family protein [K02067]
  MDOR_39410: mammalian cell entry protein [K02067]
  MDOR_39420: mammalian cell entry protein [K02067]
  MDOR_39430: mammalian cell entry protein [K02067]
  MDOR_39440: mammalian cell entry protein [K02067]
  MDOR_39450: mammalian cell entry protein [K02067]
  MDOR_39380: ABC transporter permease [K02066]
  MDOR_39390: ABC transporter permease [K02066]
  mkl (MDOR_06050): putative ribonucleotide transport ATP-binding protein mkl [K02065]
  MDOR_31850: phosphate-binding protein PstS [K02040]
  MDOR_31840: phosphate transport system permease protein [K02037]
  MDOR_31830: phosphate transport system permease protein PstA [K02038]
  pstB (MDOR_31820): phosphate import ATP-binding protein PstB [K02036; EC 7.3.2.1]
  phnD (MDOR_08360): putative selenate ABC transporter substrate-binding protein [K02044]
  MDOR_08380: hypothetical protein [K02042]
  phnC (MDOR_08370): phosphate-import ATP-binding protein PhnC [K02041; EC 7.3.2.2]
  MDOR_15110: glutamate-binding protein [K10005]
  MDOR_15100: glutamate ABC transporter permease [K10006]
  MDOR_15090: glutamate ABC transporter permease [K10007]
  MDOR_15120: arginine ABC transporter ATP-binding protein [K10008; EC 7.4.2.1]
  MDOR_22140: branched chain amino acid ABC transporter substrate-binding protein [K01999]
  MDOR_22130: branched-chain amino acid ABC transporter permease [K01997]
  MDOR_22120: branched-chain amino acid ABC transporter permease [K01998]
  MDOR_22110: ABC transporter ATP-binding protein [K01995]
  MDOR_22100: ABC transporter ATP-binding protein [K01996]
  MDOR_16140: urea ABC transporter substrate-binding protein [K11959]
  MDOR_16130: branched-chain amino acid ABC transporter permease [K11960]
  MDOR_16120: urea ABC transporter permease subunit UrtC [K11961]
  MDOR_16110: ABC transporter ATP-binding protein [K11962]
  MDOR_16100: ABC transporter ATP-binding protein [K11963]
  MDOR_27690: hypothetical protein [K13889]
  MDOR_27660: peptide ABC transporter permease [K13890]
  oppC (MDOR_27670): ABC transporter permease [K13891]
  oppD_2 (MDOR_27680): ABC transporter ATP-binding protein [K13892]
  MDOR_14280: membrane protein [K02009]
  cbiM (MDOR_14270): cobalamin biosynthesis protein CbiM [K02007]
  cbiQ (MDOR_14290): cobalt ECF transporter T component CbiQ [K02008]
  MDOR_14300: cobalt ABC transporter ATP-binding protein [K02006]
  MDOR_25380: hypothetical protein [K16785]
  MDOR_37110: ABC transporter [K16785]
  MDOR_35090: sugar ABC transporter permease [K09690]
  MDOR_35070: ABC transporter ATP-binding protein [K09691; EC 7.5.2.14]
  ftsX (MDOR_10900): cell division protein FtsX [K09811]
  ftsE (MDOR_10890): cell division ATP-binding protein FtsE [K09812]
  MDOR_27750: ABC transporter ATP-binding protein [K18887]
  MDOR_20920: ABC transporter permease [K02471]

The pathway described above: ABC transporters - Mycolicibacterium doricum
KEGG pathway mdr02010
Class: Environmental Information Processing > Membrane transport
